# Biosynthesis of various antibiotics - Candidatus Hamiltonella defensa (Acyrthosiphon pisum)
KEGG pathway hde00998
Organism: Candidatus Hamiltonella defensa (Acyrthosiphon pisum) (Prokaryotes > Bacteria > Enterobacteria > Williamhamiltonella)
The steps and any description are KEGG's general ones. This genome's genes are matched to them by orthology.
Class: Metabolism > Biosynthesis of other secondary metabolites

Reactions
  Anthraniloyl-CoA => 2-Methylquinolin-4-ol. Anthraniloyl-CoA + 2 Malonyl-CoA <=> 2-Methylquinolin-4-ol + 3 CO2 + 3 CoA (R12049, EC 2.3.1.-). Catalysed by acyl carrier protein: acpP (HDEF_0448), HDEF_1211.
  Phosphoenolpyruvate <=> 3-Phosphonopyruvate (R00661, EC 5.4.2.9). Catalysed by phosphoenolpyruvate phosphomutase: HDEF_0203.
  3-Phosphonopyruvate => Phosphonoacetaldehyde. 3-Phosphonopyruvate <=> Phosphonoacetaldehyde + CO2 (R04053, EC 4.1.1.82). Catalysed by phosphonopyruvate decarboxylase: HDEF_0202.
